Organism: Photorhabdus luminescens. Proteins placed by automatic annotation (unreviewed entries).

Member: thymidylate synthase (EC 2.1.1.45). Genes: thyA (SAMN02982990_02515, A0A1G5QX52)
  dUMP + (6R)-5,10-methylene-5,6,7,8-tetrahydrofolate = 7,8-dihydrofolate + dTMP [RHEA:12104]

Pathway: dTTP biosynthesis (pyrimidine metabolism) in Photorhabdus luminescens.
